Starch and sucrose metabolism in Lachnospiraceae nov ERR1022386
Subsystem of AGORA2 Lachnospiraceae nov ERR1022386, a genome-scale metabolic model of Lachnospiraceae nov ERR1022386, version 2.01. It holds 9 reactions and 5 genes.
Reactions are grouped by the subsystem they have in other AGORA2 strains.

1. Amylomaltase (maltotriose), EC 2.4.1.25
   Maltose + maltotriose -> D-glucose + Maltotetraose  (cytoplasm)
   Genes: ERR1022386.contigs.RAST.CDS.3070

2. Maltose phosphorylase, EC 2.4.1.8
   Maltose + phosphate <-> beta D-Glucose 1-phosphate + D-glucose  (cytoplasm)
   Genes: ERR1022386.contigs.RAST.CDS.1753 and ERR1022386.contigs.RAST.CDS.1753

3. alpha,alpha-Trehalose:orthophosphate beta-D-glucosyltransferase, EC 2.4.1.64
   phosphate + Trehalose <-> beta D-Glucose 1-phosphate + D-glucose  (cytoplasm)
   Genes: ERR1022386.contigs.RAST.CDS.1753 and ERR1022386.contigs.RAST.CDS.1753

4. Amylomaltase (maltotetraose), EC 2.4.1.25
   Maltose + Maltotetraose -> D-glucose + maltopentaose  (cytoplasm)
   Genes: ERR1022386.contigs.RAST.CDS.3070

5. Amylomaltase (maltopentaose), EC 2.4.1.25
   Maltose + maltopentaose -> D-glucose + Maltohexaose  (cytoplasm)
   Genes: ERR1022386.contigs.RAST.CDS.3070

6. Amylomaltase (maltohexaose), EC 2.4.1.25
   Maltose + Maltohexaose -> D-glucose + maltoheptaose  (cytoplasm)
   Genes: ERR1022386.contigs.RAST.CDS.3070

7. glycogen synthase (ADPGlc), EC 2.4.1.21
   ADP alpha-D-glucoside(2-) -> ADP + Glycogen + H+  (cytoplasm)
   Genes: ERR1022386.contigs.RAST.CDS.950

8. glycogen phosphorylase
   Glycogen + phosphate -> D-Glucose 1-phosphate  (cytoplasm)
   Genes: ERR1022386.contigs.RAST.CDS.782

9. Glucose-1-phosphate cytidylyltransferase (EC 2.7.7.33)
   CTP + D-Glucose 1-phosphate + H+ <-> CDPglucose + Diphosphate  (cytoplasm)
   Genes: ERR1022386.contigs.RAST.CDS.2241

Genes: ERR1022386.contigs.RAST.CDS.3070, ERR1022386.contigs.RAST.CDS.2241, ERR1022386.contigs.RAST.CDS.782, ERR1022386.contigs.RAST.CDS.950, ERR1022386.contigs.RAST.CDS.1753